One subsystem of EMBL GEMs Kribbella catacumbae DSM 19601, a genome-scale metabolic model of Kribbella catacumbae DSM 19601: 3 reactions and 2 genes.
The model file names no subsystems; reactions are grouped by the subsystem or pathway that their identifiers have in BiGG, VMH, KEGG or MetaCyc, so a group may be only a fragment of its pathway.

1. D-glucarate transport via proton symport, reversible
   D-Glucarate [extracellular space] + H+ [extracellular space] <=> D-Glucarate [cytosol] + H+ [cytosol]
   Genes: WP_020388402.1

2. 3-hydroxycinnamic acid transport via proton symport, reversible
   3-hydroxycinnamic acid [extracellular space] + H+ [extracellular space] <=> 3-hydroxycinnamic acid [cytosol] + H+ [cytosol]
   Genes: WP_051084624.1

3. 3-(3-hydroxyphenyl)propionate transport via proton symport, reversible
   3-(3-hydroxy-phenyl)propionate [extracellular space] + H+ [extracellular space] <=> 3-(3-hydroxy-phenyl)propionate [cytosol] + H+ [cytosol]
   Genes: WP_051084624.1

Genes: WP_020388402.1, WP_051084624.1

Subsystem: Putative Transporters